One subsystem of EMBL GEMs Pseudomonas rhizosphaerae DSM 16299, a genome-scale metabolic model of Pseudomonas rhizosphaerae DSM 16299: 16 reactions and 14 genes.
The model file names no subsystems; reactions are grouped by the subsystem or pathway that their identifiers have in BiGG, VMH, KEGG or MetaCyc, so a group may be only a fragment of its pathway.

1. Lysine oxygenase, EC 1.13.12.2
   L-Lysine + O2 => CO2 + H+ + H2O + 5-Aminopentanamide  (cytosol)
   Genes: WP_043193814.1

2. APENTAMAH, EC 3.5.1.30
   H2O + 5-Aminopentanamide => 5-Aminopentanoate + Ammonia  (cytosol)
   Genes: WP_043192449.1

3. 5-aminopentanoate:2-oxoglutarate aminotransferase, EC 2.6.1.48
   2-Oxoglutarate + 5-Aminopentanoate <=> L-Glutamate + 5-Oxopentanoate  (cytosol)
   Genes: WP_043191748.1 or WP_043191825.1

4. 2 aminoadipate transaminase, EC 2.6.1.39
   L-Glutamate + 2 Oxoadipate <=> 2-Oxoglutarate + L 2 Aminoadipate  (cytosol)

5. D Lysine2 oxoglutarate aminotransferase
   2-Oxoglutarate + D-Lysine <=> D-Glutamate + 6-Amino-2-oxohexanoate  (cytosol)

6. PPD2CSPp spontaneous cyclization reaction
   6-Amino-2-oxohexanoate <=> H2O + Delta1-Piperideine-2-carboxylate  (cytosol)

7. L PipecolateNADP 2 oxidoreductase, EC 1.5.1.21
   H+ + Nicotinamide adenine dinucleotide phosphate - reduced + Delta1-Piperideine-2-carboxylate => Nicotinamide adenine dinucleotide phosphate + L-Pipecolate  (cytosol)
   Genes: WP_043189300.1

8. L Pipecolateoxygen 1 6 oxidoreductase, EC 1.5.3.7
   O2 + L-Pipecolate => H+ + Hydrogen peroxide + 2,3,4,5-Tetrahydropyridine-2-carboxylate  (cytosol)
   Genes: WP_043192216.1

9. AAPSAS, EC 1.2.1.31, 1.4.1.18
   H+ + H2O + 2,3,4,5-Tetrahydropyridine-2-carboxylate <=> L 2 Aminoadipate 6 semialdehyde  (cytosol)

10. L-aminoadipate-semialdehyde dehydrogenase (NADH), EC 1.2.1.31
   H2O + Nicotinamide adenine dinucleotide + L 2 Aminoadipate 6 semialdehyde => 2 H+ + Nicotinamide adenine dinucleotide - reduced + L 2 Aminoadipate  (cytosol)
   Genes: WP_043192215.1

11. Glutarate-semialdehyde:NAD+ oxidoreductase, EC 1.2.1.20
   H2O + Nicotinamide adenine dinucleotide + 5-Oxopentanoate => 2 H+ + Nicotinamide adenine dinucleotide - reduced + Glutarate  (cytosol)
   Genes: WP_043188369.1 or WP_043191745.1 or WP_043191829.1

12. Glutaryl-CoA synthetase, EC 6.2.1.6
   ATP + Coenzyme A + Glutarate => ADP + Phosphate + Glutaryl-CoA  (cytosol)
   Genes: WP_043190621.1

13. Glutaryl-CoA dehydrogenase (citosol), EC 1.3.99.7
   Flavin adenine dinucleotide oxidized + H+ + Glutaryl-CoA => Crotonoyl-CoA + CO2 + Flavin adenine dinucleotide reduced  (cytosol)
   Genes: WP_043191870.1

14. Lysine racemase, EC 5.1.1.9
   L-Lysine <=> D-Lysine  (cytosol)

15. 2 Oxoadipatelipoamde 2 oxidoreductase decarboxylating and acceptor succinylating, EC 1.2.4.2
   H+ + 2 Oxoadipate + Lipoamide => CO2 + S-Glutaryldihydrolipoamide  (cytosol)
   Genes: WP_043190631.1

16. Glutaryl CoAdihydrolipoamide S succinyltransferase, EC 2.3.1.61
   Coenzyme A + S-Glutaryldihydrolipoamide => Dihydrolipoamide + Glutaryl-CoA  (cytosol)
   Genes: WP_043190634.1

Genes: WP_043189300.1, WP_043192215.1, WP_043192449.1, WP_043191748.1, WP_043191825.1, WP_043190621.1, WP_043190634.1, WP_043191870.1, WP_043192216.1, WP_043193814.1, WP_043190631.1, WP_043188369.1, WP_043191745.1, WP_043191829.1

Subsystem: Lysine metabolism